FMN biosynthesis in Emberiza fucata

Class: Cofactor biosynthesis. Proteins placed by automatic annotation (unreviewed entries).

Other members. Genes: Rfk (EMBFUC_R05385, A0A7K4VQI1)
